Organism: Glycine max
Source: MapMan bin assignment (MapMan store resource 533)

Genes assigned to this bin (2):
- LOC100802953 (iron-sulfur protein NUBPL)
- LOC100817299 (iron-sulfur protein NUBPL)

MapMan bin: Coenzyme metabolism > iron-sulfur cluster assembly machinery > mitochondrial ISC system > transfer phase > assembly factor (INDL)
Identifier: 7.11.2.2.3
Parent bin: Coenzyme metabolism > iron-sulfur cluster assembly machinery > mitochondrial ISC system > transfer phase
